Vradi08g17230 targets
Vigna radiata, PlantRegMap

Method: promoter scan with the factor's binding motif, no further support

Genes with the motif in their promoter (467):
Vradi0007s00460, Vradi0007s00660, Vradi0007s00770, Vradi0007s01290, Vradi0007s01380, Vradi0023s00510, Vradi0043s00750, Vradi0043s00820, Vradi0048s00230, Vradi0048s00490, Vradi0048s00800, Vradi0048s00890, Vradi0051s00390, Vradi0070s00020, Vradi0070s00250, Vradi0070s00300, Vradi0073s00240, Vradi0073s00370, Vradi0083s00340, Vradi0083s00760, Vradi0083s01340, Vradi0086s00250, Vradi0095s00100, Vradi0122s00060, Vradi0129s00120,
Vradi0129s00270, Vradi0133s00030, Vradi0133s00110, Vradi0134s00180, Vradi0134s00320, Vradi0153s00030, Vradi0153s00210, Vradi0153s00340, Vradi0153s00350, Vradi0158s00370, Vradi0160s00150, Vradi0160s00230, Vradi0160s00250, Vradi0161s00160, Vradi0161s00450, Vradi0165s00030, Vradi0167s00040, Vradi0167s00140, Vradi0171s00250, Vradi0171s00270, Vradi0178s00050, Vradi0179s00420, Vradi0183s00050, Vradi0184s00270, Vradi0187s00050,
Vradi0195s00130, Vradi0198s00030, Vradi0198s00100, Vradi0198s00190, Vradi01g00840, Vradi01g00850, Vradi01g01910, Vradi01g02510, Vradi01g02730, Vradi01g04590, Vradi01g04640, Vradi01g05380, Vradi01g05400, Vradi01g05880, Vradi01g06270, Vradi01g06700, Vradi01g07010, Vradi01g08900, Vradi01g09160, Vradi01g09210, Vradi01g09460, Vradi01g09820, Vradi01g10570, Vradi01g12120, Vradi01g12970,
Vradi01g13230, Vradi01g13440, Vradi01g13520, Vradi01g14290, Vradi01g14510, Vradi01g14730, Vradi0216s00020, Vradi0216s00040, Vradi0222s00080, Vradi0223s00220, Vradi0223s00290, Vradi0234s00160, Vradi0238s00070, Vradi0246s00060, Vradi0247s00020, Vradi0252s00030, Vradi0253s00180, Vradi0275s00070, Vradi0276s00040, Vradi0279s00020, Vradi0281s00010, Vradi0285s00040, Vradi0293s00120, Vradi0297s00020, Vradi02g01120,
Vradi02g01510, Vradi02g02270, Vradi02g04510, Vradi02g04610, Vradi02g04620, Vradi02g05040, Vradi02g05310, Vradi02g05340, Vradi02g05880, Vradi02g07720, Vradi02g09440, Vradi02g09590, Vradi02g10010, Vradi02g10760, Vradi02g11520, Vradi02g11720, Vradi02g12660, Vradi02g12730, Vradi02g13120, Vradi02g13460, Vradi02g14330, Vradi0300s00020, Vradi0307s00020, Vradi0309s00020, Vradi0315s00100,
Vradi0319s00100, Vradi0335s00080, Vradi0337s00010, Vradi0337s00090, Vradi0338s00020, Vradi0347s00030, Vradi0361s00080, Vradi0363s00140, Vradi03g00540, Vradi03g00610, Vradi03g01320, Vradi03g01700, Vradi03g02230, Vradi03g03940, Vradi03g04150, Vradi03g04250, Vradi03g04520, Vradi03g04620, Vradi03g04670, Vradi03g05840, Vradi03g06430, Vradi03g06490, Vradi03g07290, Vradi03g07400, Vradi03g07650,
Vradi03g07860, Vradi03g07930, Vradi03g07950, Vradi03g08350, Vradi03g08470, Vradi03g09200, Vradi03g09650, Vradi03g10120, Vradi0440s00010, Vradi0453s00020, Vradi0471s00010, Vradi0493s00010, Vradi04g00150, Vradi04g00650, Vradi04g00670, Vradi04g02380, Vradi04g02650, Vradi04g03740, Vradi04g03810, Vradi04g04240, Vradi04g04910, Vradi04g05960, Vradi04g06010, Vradi04g06310, Vradi04g07100,
Vradi04g07170, Vradi04g07530, Vradi04g07690, Vradi04g08740, Vradi04g09170, Vradi04g09550, Vradi04g10000, Vradi04g11010, Vradi04g11260, Vradi04g11290, Vradi0519s00010, Vradi0540s00010, Vradi05g00010, Vradi05g00230, Vradi05g00330, Vradi05g00650, Vradi05g00770, Vradi05g04070, Vradi05g04690, Vradi05g04840, Vradi05g05520, Vradi05g05530, Vradi05g05600, Vradi05g06090, Vradi05g06240,
Vradi05g07080, Vradi05g08270, Vradi05g08330, Vradi05g09170, Vradi05g09510, Vradi05g09570, Vradi05g09750, Vradi05g10290, Vradi05g10340, Vradi05g10460, Vradi05g10490, Vradi05g10510, Vradi05g11810, Vradi05g12510, Vradi05g12780, Vradi05g12870, Vradi05g13380, Vradi05g13450, Vradi05g14030, Vradi05g14040, Vradi05g14290, Vradi05g15820, Vradi05g16040, Vradi05g16120, Vradi05g16170,
Vradi05g16880, Vradi05g17220, Vradi05g17250, Vradi05g17430, Vradi05g19850, Vradi05g21280, Vradi05g21510, Vradi05g22000, Vradi05g23070, Vradi05g23160, Vradi05g23510, Vradi0695s00010, Vradi06g00110, Vradi06g00300, Vradi06g00310, Vradi06g00350, Vradi06g00550, Vradi06g01800, Vradi06g02750, Vradi06g02780, Vradi06g03160, Vradi06g03350, Vradi06g03970, Vradi06g04530, Vradi06g04890,
Vradi06g05070, Vradi06g05090, Vradi06g05670, Vradi06g05690, Vradi06g05700, Vradi06g06870, Vradi06g07450, Vradi06g07590, Vradi06g07690, Vradi06g07700, Vradi06g08220, Vradi06g08600, Vradi06g08710, Vradi06g09270, Vradi06g09820, Vradi06g11130, Vradi06g11350, Vradi06g11410, Vradi06g11470, Vradi06g11620, Vradi06g12080, Vradi06g12230, Vradi06g12600, Vradi06g12720, Vradi06g13450,
Vradi06g13890, Vradi06g14420, Vradi06g15020, Vradi06g15190, Vradi06g16550, Vradi07g00100, Vradi07g00200, Vradi07g00300, Vradi07g01370, Vradi07g02060, Vradi07g03540, Vradi07g05100, Vradi07g05220, Vradi07g05510, Vradi07g05970, Vradi07g06090, Vradi07g06180, Vradi07g07170, Vradi07g07540, Vradi07g07700, Vradi07g07790, Vradi07g08250, Vradi07g08600, Vradi07g09100, Vradi07g09560,
Vradi07g11000, Vradi07g11140, Vradi07g11270, Vradi07g12860, Vradi07g12890, Vradi07g13730, Vradi07g14450, Vradi07g14660, Vradi07g14730, Vradi07g14740, Vradi07g14890, Vradi07g15070, Vradi07g16080, Vradi07g16430, Vradi07g17680, Vradi07g18830, Vradi07g19230, Vradi07g19240, Vradi07g19930, Vradi07g19960, Vradi07g20550, Vradi07g21610, Vradi07g22290, Vradi07g22580, Vradi07g23190,
Vradi07g23290, Vradi07g23590, Vradi07g23850, Vradi07g24140, Vradi07g24970, Vradi07g25320, Vradi07g25880, Vradi07g27200, Vradi07g27640, Vradi07g28250, Vradi07g28930, Vradi07g29010, Vradi07g29590, Vradi07g29800, Vradi07g31460, Vradi08g00880, Vradi08g01440, Vradi08g01890, Vradi08g02060, Vradi08g02440, Vradi08g03610, Vradi08g03750, Vradi08g04140, Vradi08g04170, Vradi08g04450,
Vradi08g04540, Vradi08g04930, Vradi08g05020, Vradi08g05100, Vradi08g05440, Vradi08g05790, Vradi08g05890, Vradi08g06040, Vradi08g06220, Vradi08g06380, Vradi08g07170, Vradi08g07460, Vradi08g07930, Vradi08g08850, Vradi08g08990, Vradi08g09130, Vradi08g09900, Vradi08g10700, Vradi08g10760, Vradi08g10910, Vradi08g11720, Vradi08g12360, Vradi08g14150, Vradi08g14370, Vradi08g14490,
Vradi08g15350, Vradi08g15520, Vradi08g15560, Vradi08g16740, Vradi08g17100, Vradi08g17380, Vradi08g17630, Vradi08g17800, Vradi08g18010, Vradi08g19110, Vradi08g19410, Vradi08g20390, Vradi08g20400, Vradi08g21570, Vradi08g21630, Vradi08g21660, Vradi08g21950, Vradi08g22220, Vradi08g22240, Vradi08g22620, Vradi08g23440, Vradi09g00440, Vradi09g02280, Vradi09g02870, Vradi09g03590,
Vradi09g03680, Vradi09g04080, Vradi09g04930, Vradi09g05410, Vradi09g06300, Vradi09g06310, Vradi09g06540, Vradi09g06920, Vradi09g07550, Vradi09g07980, Vradi09g08020, Vradi09g08230, Vradi09g09660, Vradi10g00960, Vradi10g01710, Vradi10g01890, Vradi10g02890, Vradi10g02960, Vradi10g03270, Vradi10g04270, Vradi10g04480, Vradi10g05160, Vradi10g05610, Vradi10g05710, Vradi10g07120,
Vradi10g07170, Vradi10g08260, Vradi10g08610, Vradi10g08640, Vradi10g09980, Vradi10g10580, Vradi10g11120, Vradi10g11210, Vradi10g11320, Vradi10g11920, Vradi10g12630, Vradi10g12780, Vradi11g01560, Vradi11g02110, Vradi11g02520, Vradi11g02570, Vradi11g03220, Vradi11g03380, Vradi11g04050, Vradi11g05160, Vradi11g05220, Vradi11g05340, Vradi11g05600, Vradi11g06530, Vradi11g06540,
Vradi11g07450, Vradi11g08150, Vradi11g08470, Vradi11g08510, Vradi11g08870, Vradi11g09010, Vradi11g09220, Vradi11g09310, Vradi11g09670, Vradi11g10720, Vradi11g10980, Vradi11g11130, Vradi11g11640, Vradi11g12280, Vradi11g12360, Vradi11g12740, Vradi11g12900
